(S)-allantoin degradation in Rhodococcus triatomae

Class: Nitrogen metabolism. Proteins placed by automatic annotation (unreviewed entries).

Sub-pathway: (S)-ureidoglycolate from allantoate (aminidohydrolase route)
Step 1 of 1: allantoicase (EC 3.5.3.4). Genes: alc (SAMN05444695_101828, A0A1G8BCP3)
  allantoate + H2O = (S)-ureidoglycolate + urea [RHEA:11016]
